S-adenosyl-L-methionine biosynthesis in Alkaliphilus serpentinus

Class: Amino-acid biosynthesis. Proteins placed by automatic annotation (unreviewed entries).

Sub-pathway: S-adenosyl-L-methionine from L-methionine
Step 1 of 1: methionine adenosyltransferase (EC 2.5.1.6). Genes: metK (F8153_13710, A0A833HLR7)
  L-methionine + ATP + H2O = S-adenosyl-L-methionine + phosphate + diphosphate [RHEA:21080]
